One subsystem of AGORA2 Lachnospiraceae nov ERR1022342, a genome-scale metabolic model of Lachnospiraceae nov ERR1022342, version 2.01: 3 reactions and 1 gene.
Reactions are grouped by the subsystem they have in other AGORA2 strains.

- 4-Aminobutanal + H2O + NAD+ => 4-Aminobutanoate + 2 H+ + NADH in the cytoplasm. Aminobutyraldehyde Dehydrogenase (EC 1.2.1.-, 1.2.1.19, 1.2.1.3), encoded by ERR1022342.contigs.RAST.CDS.2746.
- 4-Aminobutanal + H2O + NADP+ <=> 4-Aminobutanoate + 2 H+ + NADPH in the cytoplasm. 4-Aminobutyraldehyde:nad[c]+ oxidoreductase (EC 1.2.1.3), encoded by ERR1022342.contigs.RAST.CDS.2746.
- beta-Aminopropion aldehyde + H2O + NAD+ => beta-alanine + 2 H+ + NADH in the cytoplasm. Beta-Aminopropion Aldehyde:NAD+ Oxidoreductase, encoded by ERR1022342.contigs.RAST.CDS.2746.

Subsystem: Beta-alanine metabolism